L-arginine biosynthesis in Soonwooa buanensis

Class: Amino-acid biosynthesis. Proteins placed by automatic annotation (unreviewed entries).

Sub-pathway: N(2)-acetyl-L-ornithine from L-glutamate
Step 2 of 4: acetylglutamate kinase (EC 2.7.2.8). Genes: argB (SAMN05660477_01005, A0A1T5DTH8)
  N-acetyl-L-glutamate + ATP = N-acetyl-L-glutamyl 5-phosphate + ADP [RHEA:14629]
Step 3 of 4: N-acetyl-gamma-glutamyl-phosphate reductase (EC 1.2.1.38). Genes: argC (SAMN05660477_01002, A0A1T5DU27)
  N-acetyl-L-glutamate 5-semialdehyde + phosphate + NADP(+) = N-acetyl-L-glutamyl 5-phosphate + NADPH + H(+) [RHEA:21588]

Sub-pathway: carbamoyl phosphate from bicarbonate
Step 1 of 1: carbamoyl-phosphate synthase (glutamine-hydrolyzing) (EC 6.3.5.5). Genes: carA (SAMN05660477_01011, A0A1T5DTX0)
  hydrogencarbonate + L-glutamine + 2 ATP + H2O = carbamoyl phosphate + L-glutamate + 2 ADP + phosphate + 2 H(+) [RHEA:18633]
  L-glutamine + H2O = L-glutamate + NH4(+) [RHEA:15889]
Step 1 of 1: carbamoyl-phosphate synthase (glutamine-hydrolyzing) (EC 6.3.5.5); carbamoyl-phosphate synthase (ammonia) (EC 6.3.4.16). Genes: carB (SAMN05660477_01013, A0A1T5DU98)
  hydrogencarbonate + L-glutamine + 2 ATP + H2O = carbamoyl phosphate + L-glutamate + 2 ADP + phosphate + 2 H(+) [RHEA:18633]
  hydrogencarbonate + NH4(+) + 2 ATP = carbamoyl phosphate + 2 ADP + phosphate + 2 H(+) [RHEA:18029]

Sub-pathway: L-arginine from L-ornithine and carbamoyl phosphate
Step 3 of 3: argininosuccinate lyase (EC 4.3.2.1). Genes: argH (SAMN05660477_01008, A0A1T5DU77)
  2-(N(omega)-L-arginino)succinate = fumarate + L-arginine [RHEA:24020]

Not placed at a step:
Member: N-succinylornithine carbamoyltransferase (EC 2.1.3.11). Genes: argF' (SAMN05660477_01004, A0A1T5DTK8)
  N(2)-succinyl-L-ornithine + carbamoyl phosphate = N(2)-succinyl-L-citrulline + phosphate + H(+) [RHEA:25884]
Other members. Genes: SAMN05660477_01000 (A0A1T5DTG5)
